Organism: Flavobacterium urocaniciphilum. Proteins placed by automatic annotation (unreviewed entries).

Sub-pathway: (S)-dihydroorotate from bicarbonate
Step 1 of 3: carbamoyl-phosphate synthase (glutamine-hydrolyzing) (EC 6.3.5.5); glutaminase (EC 3.5.1.2). Genes: carA (SAMN05444005_10428, A0A1H9C4B2)
  hydrogencarbonate + L-glutamine + 2 ATP + H2O = carbamoyl phosphate + L-glutamate + 2 ADP + phosphate + 2 H(+) [RHEA:18633]
  L-glutamine + H2O = L-glutamate + NH4(+) [RHEA:15889]
Step 2 of 3: aspartate carbamoyltransferase (EC 2.1.3.2). Genes: pyrB (SAMN05444005_101722, A0A1H8ZIA2)
  carbamoyl phosphate + L-aspartate = N-carbamoyl-L-aspartate + phosphate + H(+) [RHEA:20013]

Sub-pathway: orotate from (S)-dihydroorotate (quinone route)
Step 1 of 1: dihydroorotate dehydrogenase (quinone) (EC 1.3.5.2). Genes: pyrD (SAMN05444005_11048, A0A1H9E7T9)
  (S)-dihydroorotate + a quinone = orotate + a quinol [RHEA:30187]

Sub-pathway: UMP from orotate
Step 1 of 2: orotate phosphoribosyltransferase (EC 2.4.2.10). Genes: pyrE (SAMN05444005_101707, A0A1H8ZH92)
  orotidine 5'-phosphate + diphosphate = orotate + 5-phospho-alpha-D-ribose 1-diphosphate [RHEA:10380]
Step 2 of 2: orotidine-5'-phosphate decarboxylase (EC 4.1.1.23). Genes: SAMN05444005_101441 (A0A1H8Z2F3)
  orotidine 5'-phosphate + H(+) = UMP + CO2 [RHEA:11596]

Pathway: UMP biosynthesis via de novo pathway (pyrimidine metabolism) in Flavobacterium urocaniciphilum.
